# Cysteine and methionine metabolism - Bacillus altitudinis
KEGG pathway balt00270
Organism: Bacillus altitudinis (Prokaryotes > Bacteria > Bacilli > Bacillus)
Derived from the reference map by orthology, which does not show that the pathway is active here.
Class: Metabolism > Amino acid metabolism

Methionine salvage pathway (module M00034, complete in this genome):
1. L-Methionine => S-Adenosyl-L-methionine. Orthophosphate + Diphosphate + S-Adenosyl-L-methionine <=> ATP + L-Methionine + H2O (R00177, EC 2.5.1.6). Catalysed by S-adenosylmethionine synthetase: CFN77_08620, CFN77_14425.
2. S-Adenosyl-L-methionine => S-Adenosylmethioninamine. S-Adenosyl-L-methionine + H+ <=> S-Adenosylmethioninamine + CO2 (R00178, EC 4.1.1.50). Catalysed by S-adenosylmethionine decarboxylase: CFN77_13695.
3. S-Adenosylmethioninamine => 5'-Methylthioadenosine. S-Adenosylmethioninamine + Putrescine <=> 5'-Methylthioadenosine + Spermidine (R01920, EC 2.5.1.16). Catalysed by spermidine synthase: CFN77_17895.
4. 5'-Methylthioadenosine => 5-Methylthio-D-ribose. 5'-Methylthioadenosine + H2O <=> Adenine + 5-Methylthio-D-ribose (R01401, EC 3.2.2.9). Catalysed by adenosylhomocysteine nucleosidase: mtnN (CFN77_12625).
5. 5-Methylthio-D-ribose => S-Methyl-5-thio-D-ribose 1-phosphate. ATP + 5-Methylthio-D-ribose <=> ADP + S-Methyl-5-thio-D-ribose 1-phosphate (R04143, EC 2.7.1.100). Catalysed by 5-methylthioribose kinase: CFN77_06925.
Alternative to steps 4-5: 5'-Methylthioadenosine => S-Methyl-5-thio-D-ribose 1-phosphate. 5'-Methylthioadenosine + Orthophosphate <=> Adenine + S-Methyl-5-thio-D-ribose 1-phosphate (R01402, EC 2.4.2.28). Catalysed by purine-nucleoside/S-methyl-5'-thioadenosine phosphorylase / adenosine deaminase: pgeF (CFN77_07860).
6. S-Methyl-5-thio-D-ribose 1-phosphate <=> S-Methyl-5-thio-D-ribulose 1-phosphate (R04420, EC 5.3.1.23). Catalysed by methylthioribose-1-phosphate isomerase: mtnA (CFN77_06920).
7. S-Methyl-5-thio-D-ribulose 1-phosphate => 2,3-Diketo-5-methylthiopentyl-1-phosphate. S-Methyl-5-thio-D-ribulose 1-phosphate <=> 2,3-Diketo-5-methylthiopentyl-1-phosphate + H2O (R07392, EC 4.2.1.109). Catalysed by methylthioribulose-1-phosphate dehydratase: CFN77_06945.
8. 2,3-Diketo-5-methylthiopentyl-1-phosphate <=> 2-Hydroxy-3-keto-5-methylthiopentenyl-1-phosphate (R07393, EC 5.3.2.5). Catalysed by 2,3-diketo-5-methylthiopentyl-1-phosphate enolase: mtnW (CFN77_06935).
9. 2-Hydroxy-3-keto-5-methylthiopentenyl-1-phosphate => 1,2-Dihydroxy-5-(methylthio)pent-1-en-3-one. 2-Hydroxy-3-keto-5-methylthiopentenyl-1-phosphate + H2O <=> 1,2-Dihydroxy-5-(methylthio)pent-1-en-3-one + Orthophosphate (R07394, EC 3.1.3.87). Catalysed by 2-hydroxy-3-keto-5-methylthiopentenyl-1-phosphate phosphatase: CFN77_06940.
10. 1,2-Dihydroxy-5-(methylthio)pent-1-en-3-one => 4-Methylthio-2-oxobutanoic acid. 1,2-Dihydroxy-5-(methylthio)pent-1-en-3-one + Oxygen <=> 4-Methylthio-2-oxobutanoic acid + Formate (R07364, EC 1.13.11.54). Catalysed by 1,2-dihydroxy-3-keto-5-methylthiopentene dioxygenase: CFN77_06950.
11. 4-Methylthio-2-oxobutanoic acid <=> L-Methionine. L-Glutamine + 4-Methylthio-2-oxobutanoic acid <=> 2-Oxoglutaramate + L-Methionine (R12507, EC 2.6.1.117). Catalysed by L-glutamine---4-(methylsulfanyl)-2-oxobutanoate aminotransferase: CFN77_06930.

Methionine biosynthesis, aspartate => homoserine => methionine (module M00017, complete in this genome):
1. L-Aspartate => 4-Phospho-L-aspartate. ATP + L-Aspartate <=> ADP + 4-Phospho-L-aspartate (R00480, EC 2.7.2.4). Catalysed by aspartate kinase: CFN77_02190, dapG (CFN77_08730), CFN77_13495.
2. 4-Phospho-L-aspartate => L-Aspartate 4-semialdehyde. L-Aspartate 4-semialdehyde + Orthophosphate + NADP+ <=> 4-Phospho-L-aspartate + NADPH + H+ (R02291, EC 1.2.1.11). Catalysed by aspartate-semialdehyde dehydrogenase: asd (CFN77_08725).
3. L-Aspartate 4-semialdehyde <=> L-Homoserine. L-Homoserine + NAD+ <=> L-Aspartate 4-semialdehyde + NADH + H+ (R01773, EC 1.1.1.3). Catalysed by homoserine dehydrogenase: CFN77_15520. Alternatively: L-Homoserine + NADP+ <=> L-Aspartate 4-semialdehyde + NADPH + H+ (R01775, EC 1.1.1.3). Catalysed by homoserine dehydrogenase: CFN77_15520.
4. L-Homoserine <=> O-Succinyl-L-homoserine. Succinyl-CoA + L-Homoserine <=> CoA + O-Succinyl-L-homoserine (R01777, EC 2.3.1.46). Catalysed by homoserine O-succinyltransferase/O-acetyltransferase: metA (CFN77_10360).
5. O-Succinyl-L-homoserine => L-Cystathionine. O-Succinyl-L-homoserine + L-Cysteine <=> L-Cystathionine + Succinate (R03260, EC 2.5.1.48). Catalysed by cystathionine gamma-synthase: CFN77_05925.
6. From the product of step 3: L-Homoserine => O-Phospho-L-homoserine. ATP + L-Homoserine <=> ADP + O-Phospho-L-homoserine (R01771, EC 2.7.1.39). Catalysed by homoserine kinase: CFN77_15510.
7. O-Phospho-L-homoserine => L-Cystathionine. Reaction R13363. No gene is listed for this step.
8. L-Cystathionine => L-Homocysteine. L-Cystathionine + H2O <=> L-Homocysteine + Ammonia + Pyruvate (R01286, EC 4.4.1.13). Catalysed by cysteine-S-conjugate beta-lyase: metC (CFN77_05930); cysteine-S-conjugate beta-lyase: CFN77_15165.
9. L-Homocysteine => L-Methionine. 5-Methyltetrahydrofolate + L-Homocysteine <=> Tetrahydrofolate + L-Methionine (R00946, EC 2.1.1.13). Catalysed by 5-methyltetrahydrofolate--homocysteine methyltransferase: metH (CFN77_05480); methionine synthase / methylenetetrahydrofolate reductase (NADH): CFN77_05485. Alternatively: 5-Methyltetrahydropteroyltri-L-glutamate + L-Homocysteine <=> Tetrahydropteroyltri-L-glutamate + L-Methionine (R04405, EC 2.1.1.14). Catalysed by 5-methyltetrahydropteroyltriglutamate--homocysteine methyltransferase: metE (CFN77_06750).

Cysteine biosynthesis, methionine => cysteine (module M00609, complete in this genome):
1. L-Methionine => S-Adenosyl-L-methionine. Reaction R00177 (CFN77_08620, CFN77_14425), as in step 1 of module M00034.
2. S-Adenosyl-L-methionine <=> S-Adenosyl-L-homocysteine (R10404, EC 2.1.1.-). Catalysed by putative AdoMet-dependent methyltransferase: CFN77_12630.
3. S-Adenosyl-L-homocysteine => S-Ribosyl-L-homocysteine. S-Adenosyl-L-homocysteine + H2O <=> S-Ribosyl-L-homocysteine + Adenine (R00194, EC 3.2.2.9). Catalysed by adenosylhomocysteine nucleosidase: mtnN.
4. S-Ribosyl-L-homocysteine => L-Homocysteine. S-Ribosyl-L-homocysteine <=> (S)-4,5-Dihydroxypentane-2,3-dione + L-Homocysteine (R01291, EC 4.4.1.21). Catalysed by S-ribosylhomocysteine lyase: CFN77_14530.
5. L-Homocysteine => L-Cystathionine. O-Acetyl-L-serine + L-Homocysteine <=> L-Cystathionine + Acetate (R10305, EC 2.5.1.134). Catalysed by cystathionine beta-synthase (O-acetyl-L-serine): CFN77_12620.
6. L-Cystathionine <=> L-Cysteine. L-Cystathionine + H2O <=> L-Cysteine + Ammonia + 2-Oxobutanoate (R01001, EC 4.4.1.1). Catalysed by cystathionine gamma-lyase / homocysteine desulfhydrase: CFN77_12615.

Cysteine biosynthesis, serine => cysteine (module M00021, complete in this genome):
1. L-Serine <=> O-Acetyl-L-serine. L-Serine + Acetyl-CoA <=> O-Acetyl-L-serine + CoA (R00586, EC 2.3.1.30). Catalysed by serine O-acetyltransferase: cysE (CFN77_00625), CFN77_05435.
2. O-Acetyl-L-serine + Hydrogen sulfide => L-Cysteine. O-Acetyl-L-serine + Hydrogen sulfide <=> L-Cysteine + Acetate (R00897, EC 2.5.1.47). Catalysed by cysteine synthase: cysK (CFN77_00450), cysK (CFN77_14195).

Further reactions:
Methanethiol => L-Methionine. O-Acetyl-L-homoserine + Methanethiol <=> L-Methionine + Acetate (R00651, EC 2.5.1.49). Catalysed by O-acetylhomoserine (thiol)-lyase: CFN77_04490.
1,2-Dihydroxy-5-(methylthio)pent-1-en-3-one => 3-(Methylthio)propanoate. 1,2-Dihydroxy-5-(methylthio)pent-1-en-3-one + Oxygen <=> 3-(Methylthio)propanoate + Formate + CO (R07363, EC 1.13.11.53). Catalysed by 1,2-dihydroxy-3-keto-5-methylthiopentene dioxygenase: CFN77_06950.
L-Homocysteine => L-Methionine. S-Methyl-L-methionine + L-Homocysteine <=> 2 L-Methionine (R11063, EC 2.1.1.10). Catalysed by homocysteine S-methyltransferase: CFN77_01460.
L-Homoserine => O-Acetyl-L-homoserine. Acetyl-CoA + L-Homoserine <=> CoA + O-Acetyl-L-homoserine (R01776, EC 2.3.1.31). Catalysed by homoserine O-succinyltransferase/O-acetyltransferase: metA.
O-Acetyl-L-homoserine => L-Homocysteine. O-Acetyl-L-homoserine + Hydrogen sulfide <=> L-Homocysteine + Acetate (R01287, EC 2.5.1.49). Catalysed by O-acetylhomoserine (thiol)-lyase: CFN77_04490.
O-Acetyl-L-homoserine => L-Homocysteine. O-Acetyl-L-homoserine + Thiosulfate + Thioredoxin + H+ <=> L-Homocysteine + Sulfite + Thioredoxin disulfide + Acetate (R02026). Catalysed by cystathionine gamma-synthase: CFN77_05925; O-acetylhomoserine (thiol)-lyase: CFN77_04490.
O-Acetyl-L-homoserine => L-Cystathionine. O-Acetyl-L-homoserine + L-Cysteine <=> L-Cystathionine + Acetate (R03217, EC 2.5.1.48). Catalysed by cystathionine gamma-synthase: CFN77_05925.
O-Succinyl-L-homoserine => 2-Oxobutanoate. O-Succinyl-L-homoserine + H2O <=> 2-Oxobutanoate + Succinate + Ammonia (R00999, EC 2.5.1.48). Catalysed by cystathionine gamma-synthase: CFN77_05925.
2-Oxobutanoate <=> (S)-2-Aminobutanoate. (S)-2-Aminobutanoate + 2-Oxoglutarate <=> 2-Oxobutanoate + L-Glutamate (R10991, EC 2.6.1.42). Catalysed by branched-chain amino acid aminotransferase: ilvE (CFN77_13180), CFN77_18485.
O-Succinyl-L-homoserine => L-Homocysteine. O-Succinyl-L-homoserine + Hydrogen sulfide <=> L-Homocysteine + Succinate (R01288, EC 2.5.1.48). Catalysed by cystathionine gamma-synthase: CFN77_05925.
L-Cysteine <=> Pyruvate. L-Cysteine + H2O <=> Hydrogen sulfide + Pyruvate + Ammonia (R00782, EC 4.4.1.1, 4.4.1.13). Catalysed by cysteine-S-conjugate beta-lyase: metC; cysteine-S-conjugate beta-lyase: CFN77_15165; cystathionine gamma-lyase / homocysteine desulfhydrase: CFN77_12615.
Mercaptopyruvate => 3-Mercaptolactate. 3-Mercaptolactate + NAD+ <=> Mercaptopyruvate + NADH + H+ (R03104, EC 1.1.1.27). Catalysed by L-lactate dehydrogenase: CFN77_01740.
L-Cystine => Thiocysteine. L-Cystine + H2O <=> Pyruvate + Ammonia + Thiocysteine (R02408, EC 4.4.1.1, 4.4.1.13). Catalysed by cysteine-S-conjugate beta-lyase: metC; cysteine-S-conjugate beta-lyase: CFN77_15165; cystathionine gamma-lyase / homocysteine desulfhydrase: CFN77_12615.
L-Serine => Dehydroalanine. L-Serine <=> Dehydroalanine + H2O (R00590, EC 4.3.1.17). Catalysed by L-serine dehydratase: sdaAB (CFN77_08105), sdaAA (CFN77_08110).
O-Phospho-L-serine <=> 3-Phosphonooxypyruvate. O-Phospho-L-serine + 2-Oxoglutarate <=> 3-Phosphonooxypyruvate + L-Glutamate (R04173, EC 2.6.1.52). Catalysed by phosphoserine aminotransferase: serC (CFN77_05050).
3-Phosphonooxypyruvate <=> 3-Phospho-D-glycerate. 3-Phospho-D-glycerate + NAD+ <=> 3-Phosphonooxypyruvate + NADH + H+ (R01513, EC 1.1.1.95). Catalysed by D-3-phosphoglycerate dehydrogenase / 2-oxoglutarate reductase: CFN77_10940.
O-Phospho-L-serine => L-Cysteine. O-Phospho-L-serine + Hydrogen sulfide <=> L-Cysteine + Orthophosphate (R07274, EC 2.5.1.47). Catalysed by cysteine synthase: cysK.
L-Methionine S-oxide => L-Methionine. L-Methionine + Thioredoxin disulfide + H2O <=> L-Methionine S-oxide + Thioredoxin (R02025, EC 1.8.4.14). Catalysed by L-methionine (R)-S-oxide reductase: CFN77_14020.
(2R)-3-Sulfolactate <=> 3-Sulfopyruvate. (2R)-3-Sulfolactate + NAD+ <=> 3-Sulfopyruvate + NADH + H+ (R07136, EC 1.1.1.37). Catalysed by malate dehydrogenase: mdh (CFN77_13735).

Modules complete in this genome:
Cysteine biosynthesis, serine => cysteine (M00021)
Methionine salvage pathway (M00034)
Methionine biosynthesis, aspartate => homoserine => methionine (M00017)
Cysteine biosynthesis, methionine => cysteine (M00609)
